Pathway: Mismatch repair - Yersinia pestis CO92 (biovar Orientalis)
KEGG pathway ype03430
Organism: Yersinia pestis CO92 (biovar Orientalis) (Prokaryotes > Bacteria > Enterobacteria > Yersinia)
Derived from the reference map by orthology, which does not show that the pathway is active here.
Class: Genetic Information Processing > Replication and repair

DNA mismatch repair (MMR) is a highly conserved biological pathway that plays a key role in maintaining genomic stability. MMR corrects DNA mismatches generated during DNA replication, thereby preventing mutations from becoming permanent in dividing cells. MMR also suppresses homologous recombination and was recently shown to play a role in DNA damage signaling. Defects in MMR are associated with genome-wide instability, predisposition to certain types of cancer including HNPCC, resistance to certain chemotherapeutic agents, and abnormalities in meiosis and sterility in mammalian systems. The Escherichia coli MMR pathway has been extensively studied and is well characterized. In E. coli, the mismatch-activated MutS-MutL-ATP complex licenses MutH to incise the nearest unmethylated GATC sequence. UvrD and an exonuclease generate a gap. This gap is filled by pol III and DNA ligase. The GATC sites are then methylated by Dam. Several human MMR proteins have been identified based on their homology to E. coli MMR proteins. These include human homologs of MutS and MutL. Although E. coli MutS and MutL proteins are homodimers, human MutS and MutL homologs are heterodimers. The role of hemimethylated dGATC sites as a signal for strand discrimination is not conserved from E. coli to human. Human MMR is presumed to be nick-directed in vivo, and is thought to discriminate daughter and template strands using a strand-specific nick.

Genes:
  fdv (YPO3354): DNA mismatch repair protein MutS [K03555]
  b4170 (YPO0371): DNA mismatch repair protein [K03572]
  mutH (YPO0789): DNA mismatch repair protein [K03573]
  mutU (YPO3841): DNA helicase II [K03657; EC 5.6.2.4]
  cpeA (YPO1558): exodeoxyribonuclease I [K01141; EC 3.1.11.1]
  xseA (YPO2872): exodeoxyribonuclease VII large subunit [K03601; EC 3.1.11.6]
  xseB (YPO3175): exodeoxyribonuclease VII small subunit [K03602; EC 3.1.11.6]
  recJ (YPO0890): single-stranded-DNA-specific exonuclease [K07462; EC 3.1.-.-]
  exrB (YPO0325): single-strand binding protein [K03111]
  dnaE (YPO1059): DNA polymerase III, alpha chain [K02337; EC 2.7.7.7]
  dnaN (YPO4096): DNA polymerase III, beta subunit protein [K02338; EC 2.7.7.7]
  dnaX (YPO3122): DNA polymerase III subunit Tau (contains DNA polymerase III subunit Gamma) [K02343; EC 2.7.7.7]
  holA (YPO2608): DNA polymerase III, delta subunit [K02340; EC 2.7.7.7]
  holB (YPO1606): DNA polymerase III, delta' subunit [K02341; EC 2.7.7.7]
  dnaQ (YPO1082): DNA polymerase III, epsilon chain [K02342; EC 2.7.7.7]
  holE (YPO1782): DNA polymerase III, theta subunit [K02345; EC 2.7.7.7]
  holC (YPO3442): DNA polymerase III, chi subunit [K02339; EC 2.7.7.7]
  b4372 (YPO0428): DNA polymerase III, psi subunit [K02344; EC 2.7.7.7]
  YPO0041: putative DNA ligase [K01972; EC 6.5.1.2]
  dnaL (YPO2989): DNA ligase [K01972; EC 6.5.1.2]
  dam (YPO0154): DNA adenine methylase [K06223; EC 2.1.1.72]
  YPO2088: putative methyltransferase [K06223; EC 2.1.1.72]
